Organism: Theobroma umbraticum. Proteins placed by automatic annotation (unreviewed entries).

Member: prostaglandin-E synthase (EC 5.3.99.3). Genes: LOC110417393 (A0A6J1AFI0), LOC110422555 (A0A6J1AYE8)
  prostaglandin H2 = prostaglandin E2 [RHEA:12893]
  prostaglandin H2 = (12S)-hydroxy-(5Z,8E,10E)-heptadecatrienoate + malonaldehyde [RHEA:48644]

Pathway: prostaglandin biosynthesis (lipid metabolism) in Theobroma umbraticum.
